# RNA biosynthesis > transcriptional regulation > Homeobox  transcription factor superfamily

Organism: Oryza sativa Japonica Group
Source: MapMan bin assignment (MapMan store resource 541)

RNA biosynthesis > transcriptional regulation > Homeobox  transcription factor superfamily > transcription factor (HD-ZIP I/II) (26):
- LOC4347647 (homeobox-leucine zipper protein HOX6-like)
- LOC4343726 (homeobox-leucine zipper protein HOX14-like)
- LOC4331890 (homeobox-leucine zipper protein HOX13-like)
- LOC4348492 (homeobox-leucine zipper protein HOX8-like)
- LOC107276233 (putative homeobox-leucine zipper protein HOX26)
- LOC4340070 (homeobox-leucine zipper protein HOX2-like)
- LOC9271357 (homeobox-leucine zipper protein HOX27)
- LOC4326566 (homeobox-leucine zipper protein HOX3)
- LOC4331956 (homeobox-leucine zipper protein HOX12-like)
- LOC9266289 (homeobox-leucine zipper protein HOX25)
- LOC4349388 (homeobox-leucine zipper protein HOX1-like)
- LOC4347946 (homeobox-leucine zipper protein HOX15-like)
- LOC4345576 (homeobox-leucine zipper protein HOX5-like)
- LOC107276211 (homeobox-leucine zipper protein HOX18)
- LOC4336580 (homeobox-leucine zipper protein HOX17-like)
- LOC4331774 (homeobox-leucine zipper protein HOX21-like)
- LOC4347333 (homeobox-leucine zipper protein HOX4-like)
- LOC4348578 (homeobox-leucine zipper protein HOX23)
- LOC4329705 (homeobox-leucine zipper protein HOX7-like)
- LOC4332147 (homeobox-leucine zipper protein HOX19-like)
- LOC4347205 (homeobox-leucine zipper protein HOX11-like)
- LOC4330155 (homeobox-leucine zipper protein HOX24-like)
- LOC4330610 (homeobox-leucine zipper protein HOX16-like)
- LOC4336542 (homeobox-leucine zipper protein HOX22)
- LOC4345854 (homeobox-leucine zipper protein HOX20-like)
- LOC4340069 (homeobox-leucine zipper protein HOX28-like)

RNA biosynthesis > transcriptional regulation > Homeobox  transcription factor superfamily > transcription factor (PINTOX) (1):
LOC4341453

RNA biosynthesis > transcriptional regulation > Homeobox  transcription factor superfamily > transcription factor (NDX) (1):
- LOC9268582 (nodulin homeobox)

RNA biosynthesis > transcriptional regulation > Homeobox  transcription factor superfamily > transcription factor (zf-HD) (14):
LOC4330466, LOC4335893, LOC4339713, LOC4345673, LOC4345845, LOC4347053, LOC4347054, LOC4347315, LOC4349655, LOC4350177, LOC4351766, LOC9271472, LOC9272708, LOC_Os06g23030

RNA biosynthesis > transcriptional regulation > Homeobox  transcription factor superfamily > transcription factor (HD-ZIP III) (5):
LOC4327348 LOC4331345 LOC4333544 LOC4348919 LOC4352777

RNA biosynthesis > transcriptional regulation > Homeobox  transcription factor superfamily > transcription factor (HD-ZIP IV) (12):
LOC4330297 LOC4344614 LOC4345188 LOC4340445 LOC4347635 LOC4325864 LOC4344832 LOC4336705 LOC4325622 LOC_Os07g47130 LOC4337074 LOC4349488

RNA biosynthesis > transcriptional regulation > Homeobox  transcription factor superfamily > transcription factor (KNOX) (14):
- LOC4333973 (homeobox protein knotted-1-like 6)
- LOC4341661 (homeobox protein knotted-1-like 11)
- LOC107275599 (putative homeobox protein knotted-1-like 5)
- LOC4333975 (homeobox protein knotted-1-like 7)
- LOC4342320 (homeobox protein knotted-1-like 12)
- LOC4345191 (homeobox protein knotted-1-like 13)
- LOC9271080 (homeobox protein knotted-1-like 9)
- LOC4328520 (homeobox protein knotted-1-like 2)
- LOC4325788 (homeobox protein knotted-1-like 1)
- LOC4331449 (homeobox protein knotted-1-like 3)
- LOC4333698 (homeobox protein knotted-1-like 4)
- LOC4337701 (homeobox protein knotted-1-like 10)
- LOC_Os03g47022
- LOC4334261 (homeobox protein knotted-1-like 8)

RNA biosynthesis > transcriptional regulation > Homeobox  transcription factor superfamily > transcription factor (BEL) (14):
LOC4349233, LOC9266975, LOC4324855, LOC4338977, LOC9270221, LOC4331729, LOC4339876, LOC4352890, LOC4328784, LOC4333726, LOC4331452, LOC4351566, LOC4349837, LOC4341309

RNA biosynthesis > transcriptional regulation > Homeobox  transcription factor superfamily > transcription factor (WOX) (14):
LOC107275468, LOC107275471, LOC107275686, LOC107276476, LOC107281632, LOC4324824, LOC4326320, LOC4327390, LOC4327441, LOC4332705, LOC4337218, LOC4344325, LOC4345042, LOC9266766

RNA biosynthesis > transcriptional regulation > Homeobox  transcription factor superfamily > transcription factor (PHD) (2):
- LOC4328295 (pathogenesis-related homeodomain protein)
- LOC4340565 (homeobox protein HAZ1-like)

RNA biosynthesis > transcriptional regulation > Homeobox  transcription factor superfamily > transcription factor (LD) (1):
- LOC9267191 (homeobox protein LUMINIDEPENDENS)

Identifier: 15.5.3
Parent bin: RNA biosynthesis > transcriptional regulation
Child terms with annotated genes: RNA biosynthesis > transcriptional regulation > Homeobox  transcription factor superfamily > transcription factor (HD-ZIP I/II) (26); RNA biosynthesis > transcriptional regulation > Homeobox  transcription factor superfamily > transcription factor (PINTOX) (1); RNA biosynthesis > transcriptional regulation > Homeobox  transcription factor superfamily > transcription factor (NDX) (1); RNA biosynthesis > transcriptional regulation > Homeobox  transcription factor superfamily > transcription factor (zf-HD) (14); RNA biosynthesis > transcriptional regulation > Homeobox  transcription factor superfamily > transcription factor (HD-ZIP III) (5); RNA biosynthesis > transcriptional regulation > Homeobox  transcription factor superfamily > transcription factor (HD-ZIP IV) (12); RNA biosynthesis > transcriptional regulation > Homeobox  transcription factor superfamily > transcription factor (KNOX) (14); RNA biosynthesis > transcriptional regulation > Homeobox  transcription factor superfamily > transcription factor (BEL) (14); RNA biosynthesis > transcriptional regulation > Homeobox  transcription factor superfamily > transcription factor (WOX) (14); RNA biosynthesis > transcriptional regulation > Homeobox  transcription factor superfamily > transcription factor (PHD) (2); RNA biosynthesis > transcriptional regulation > Homeobox  transcription factor superfamily > transcription factor (LD) (1)
